Regulon: Sopen11g018710 targets (part 1 of 2)
Species: Solanum pennellii
Database: PlantRegMap
Method: promoter scan with the factor's binding motif, no further support

Genes with the motif in their promoter (3804):
Sopen00g001030, Sopen00g001040, Sopen00g001260, Sopen00g001280, Sopen00g001300, Sopen00g001320, Sopen00g001340, Sopen00g001440, Sopen00g001460, Sopen00g001650, Sopen00g001680, Sopen00g001690, Sopen00g001720, Sopen00g001730, Sopen00g001740, Sopen00g001820, Sopen00g001860, Sopen00g001870, Sopen00g001980, Sopen00g002020, Sopen00g002120, Sopen00g002180, Sopen00g002200, Sopen00g002220, Sopen00g002230,
Sopen00g002240, Sopen00g002270, Sopen00g002300, Sopen00g002320, Sopen00g002330, Sopen00g002490, Sopen00g002550, Sopen00g002680, Sopen00g002770, Sopen00g003140, Sopen00g003180, Sopen00g003450, Sopen00g003530, Sopen00g003550, Sopen00g003570, Sopen00g003650, Sopen00g003790, Sopen00g003830, Sopen00g004020, Sopen00g004080, Sopen00g004120, Sopen00g004130, Sopen00g004140, Sopen00g004250, Sopen00g004260,
Sopen00g004270, Sopen00g004290, Sopen00g004440, Sopen00g004530, Sopen00g004540, Sopen00g004580, Sopen00g004660, Sopen00g004670, Sopen00g004760, Sopen00g004800, Sopen00g004850, Sopen00g004900, Sopen00g005110, Sopen00g005120, Sopen00g005190, Sopen00g005230, Sopen00g005380, Sopen00g005460, Sopen00g005500, Sopen00g005540, Sopen00g005650, Sopen00g005660, Sopen00g005690, Sopen00g005710, Sopen00g005750,
Sopen00g005760, Sopen00g005770, Sopen00g006020, Sopen00g006030, Sopen00g006070, Sopen00g006320, Sopen00g006700, Sopen00g006730, Sopen00g006770, Sopen00g006840, Sopen00g006850, Sopen00g006900, Sopen00g007010, Sopen00g007110, Sopen00g007130, Sopen00g007170, Sopen00g007490, Sopen00g007560, Sopen00g007570, Sopen00g007620, Sopen00g007630, Sopen00g007890, Sopen00g007950, Sopen00g008170, Sopen00g008230,
Sopen00g008600, Sopen00g008680, Sopen00g008780, Sopen00g008870, Sopen00g008900, Sopen00g008910, Sopen00g009030, Sopen00g009190, Sopen00g009290, Sopen00g009570, Sopen00g009650, Sopen00g009670, Sopen00g009700, Sopen00g009770, Sopen00g009850, Sopen00g009910, Sopen00g009920, Sopen00g010280, Sopen00g010360, Sopen00g010420, Sopen00g010430, Sopen00g010440, Sopen00g010480, Sopen00g010530, Sopen00g010560,
Sopen00g010600, Sopen00g010670, Sopen00g010890, Sopen00g010970, Sopen00g010980, Sopen00g011180, Sopen00g011200, Sopen00g011230, Sopen00g011290, Sopen00g011340, Sopen00g011360, Sopen00g011420, Sopen00g011430, Sopen00g011480, Sopen00g011490, Sopen00g011770, Sopen00g011910, Sopen00g012480, Sopen00g012500, Sopen00g012570, Sopen00g012630, Sopen00g012840, Sopen00g013060, Sopen00g013150, Sopen00g013180,
Sopen00g013270, Sopen00g013280, Sopen00g013400, Sopen00g013600, Sopen00g013680, Sopen00g013720, Sopen00g013780, Sopen00g013840, Sopen00g014020, Sopen00g014120, Sopen00g014200, Sopen00g014330, Sopen00g014360, Sopen00g014400, Sopen00g014420, Sopen00g014430, Sopen01g001130, Sopen01g001490, Sopen01g001510, Sopen01g001600, Sopen01g001900, Sopen01g002070, Sopen01g002260, Sopen01g002270, Sopen01g002280,
Sopen01g002700, Sopen01g002750, Sopen01g002950, Sopen01g002980, Sopen01g003090, Sopen01g003160, Sopen01g003170, Sopen01g003210, Sopen01g003300, Sopen01g003310, Sopen01g003380, Sopen01g003640, Sopen01g003670, Sopen01g003780, Sopen01g003800, Sopen01g004040, Sopen01g004060, Sopen01g004250, Sopen01g004380, Sopen01g004590, Sopen01g004600, Sopen01g004640, Sopen01g004660, Sopen01g004730, Sopen01g005080,
Sopen01g005120, Sopen01g005160, Sopen01g005410, Sopen01g005530, Sopen01g005640, Sopen01g006000, Sopen01g006110, Sopen01g006190, Sopen01g006220, Sopen01g006230, Sopen01g006250, Sopen01g006650, Sopen01g006690, Sopen01g006960, Sopen01g007050, Sopen01g007100, Sopen01g007210, Sopen01g007310, Sopen01g007450, Sopen01g007460, Sopen01g007470, Sopen01g007490, Sopen01g007880, Sopen01g008100, Sopen01g008150,
Sopen01g008270, Sopen01g008290, Sopen01g008500, Sopen01g008570, Sopen01g008640, Sopen01g008760, Sopen01g008890, Sopen01g008900, Sopen01g008940, Sopen01g009060, Sopen01g009210, Sopen01g009350, Sopen01g009460, Sopen01g009540, Sopen01g009690, Sopen01g009860, Sopen01g009920, Sopen01g010020, Sopen01g010160, Sopen01g010250, Sopen01g010270, Sopen01g010320, Sopen01g010610, Sopen01g010620, Sopen01g010870,
Sopen01g011070, Sopen01g011090, Sopen01g011640, Sopen01g011710, Sopen01g011820, Sopen01g011830, Sopen01g012150, Sopen01g012380, Sopen01g012450, Sopen01g012540, Sopen01g012670, Sopen01g012760, Sopen01g013100, Sopen01g013280, Sopen01g013330, Sopen01g013530, Sopen01g013750, Sopen01g014110, Sopen01g014160, Sopen01g014350, Sopen01g014450, Sopen01g014500, Sopen01g014610, Sopen01g014700, Sopen01g014720,
Sopen01g014890, Sopen01g015180, Sopen01g015420, Sopen01g015710, Sopen01g015810, Sopen01g015860, Sopen01g015940, Sopen01g016150, Sopen01g016400, Sopen01g016500, Sopen01g016540, Sopen01g016600, Sopen01g016680, Sopen01g016690, Sopen01g016910, Sopen01g017100, Sopen01g017340, Sopen01g017440, Sopen01g017480, Sopen01g017510, Sopen01g017610, Sopen01g017760, Sopen01g017790, Sopen01g017900, Sopen01g018140,
Sopen01g018330, Sopen01g018400, Sopen01g018540, Sopen01g018550, Sopen01g018670, Sopen01g018700, Sopen01g018710, Sopen01g018890, Sopen01g019000, Sopen01g019030, Sopen01g019090, Sopen01g019130, Sopen01g019140, Sopen01g019190, Sopen01g019230, Sopen01g019260, Sopen01g019270, Sopen01g019280, Sopen01g019300, Sopen01g019410, Sopen01g019660, Sopen01g019780, Sopen01g019820, Sopen01g019900, Sopen01g019970,
Sopen01g020290, Sopen01g020310, Sopen01g020320, Sopen01g020470, Sopen01g020550, Sopen01g020630, Sopen01g020710, Sopen01g020730, Sopen01g020830, Sopen01g020940, Sopen01g020980, Sopen01g021100, Sopen01g021120, Sopen01g021430, Sopen01g021440, Sopen01g021710, Sopen01g021910, Sopen01g022050, Sopen01g022090, Sopen01g022180, Sopen01g022210, Sopen01g022310, Sopen01g022410, Sopen01g022470, Sopen01g022480,
Sopen01g022580, Sopen01g022660, Sopen01g022780, Sopen01g022840, Sopen01g022860, Sopen01g022980, Sopen01g023140, Sopen01g023170, Sopen01g023310, Sopen01g023460, Sopen01g023470, Sopen01g023600, Sopen01g023700, Sopen01g024000, Sopen01g024020, Sopen01g024310, Sopen01g024320, Sopen01g024400, Sopen01g024450, Sopen01g025510, Sopen01g025540, Sopen01g025610, Sopen01g025670, Sopen01g025790, Sopen01g025860,
Sopen01g025940, Sopen01g025970, Sopen01g026300, Sopen01g026340, Sopen01g026360, Sopen01g026390, Sopen01g026430, Sopen01g026580, Sopen01g026620, Sopen01g026630, Sopen01g026700, Sopen01g027400, Sopen01g027460, Sopen01g027670, Sopen01g027760, Sopen01g027940, Sopen01g028030, Sopen01g028070, Sopen01g028120, Sopen01g028150, Sopen01g028780, Sopen01g028810, Sopen01g028980, Sopen01g029040, Sopen01g029220,
Sopen01g029360, Sopen01g029630, Sopen01g029760, Sopen01g029980, Sopen01g030000, Sopen01g030050, Sopen01g030240, Sopen01g030250, Sopen01g030260, Sopen01g030300, Sopen01g030330, Sopen01g030440, Sopen01g030460, Sopen01g030570, Sopen01g030600, Sopen01g030650, Sopen01g030760, Sopen01g030830, Sopen01g030880, Sopen01g031010, Sopen01g031100, Sopen01g031420, Sopen01g031460, Sopen01g031610, Sopen01g031750,
Sopen01g031760, Sopen01g032140, Sopen01g032490, Sopen01g032600, Sopen01g032610, Sopen01g032620, Sopen01g033100, Sopen01g033110, Sopen01g033180, Sopen01g033490, Sopen01g034120, Sopen01g034290, Sopen01g034390, Sopen01g034420, Sopen01g034530, Sopen01g034700, Sopen01g034840, Sopen01g035020, Sopen01g035070, Sopen01g035140, Sopen01g035150, Sopen01g035190, Sopen01g035260, Sopen01g035300, Sopen01g035320,
Sopen01g035480, Sopen01g035520, Sopen01g035660, Sopen01g035930, Sopen01g036020, Sopen01g036030, Sopen01g036040, Sopen01g036050, Sopen01g036060, Sopen01g036210, Sopen01g036450, Sopen01g036570, Sopen01g036880, Sopen01g036970, Sopen01g037280, Sopen01g037300, Sopen01g037320, Sopen01g037400, Sopen01g037680, Sopen01g037810, Sopen01g038160, Sopen01g038320, Sopen01g038350, Sopen01g038710, Sopen01g039130,
Sopen01g039160, Sopen01g039230, Sopen01g039240, Sopen01g039320, Sopen01g039400, Sopen01g039550, Sopen01g039690, Sopen01g039750, Sopen01g039760, Sopen01g040020, Sopen01g040040, Sopen01g040150, Sopen01g040310, Sopen01g040320, Sopen01g040370, Sopen01g040680, Sopen01g040800, Sopen01g040910, Sopen01g041050, Sopen01g041060, Sopen01g041340, Sopen01g041440, Sopen01g041490, Sopen01g041580, Sopen01g041610,
Sopen01g041630, Sopen01g041640, Sopen01g041800, Sopen01g042020, Sopen01g042040, Sopen01g042070, Sopen01g042080, Sopen01g042090, Sopen01g042370, Sopen01g042690, Sopen01g043200, Sopen01g043280, Sopen01g043310, Sopen01g043570, Sopen01g043630, Sopen01g043880, Sopen01g043980, Sopen01g044030, Sopen01g044170, Sopen01g044180, Sopen01g044510, Sopen01g044770, Sopen01g044960, Sopen01g045100, Sopen01g045380,
Sopen01g045490, Sopen01g045510, Sopen01g045610, Sopen01g045620, Sopen01g045630, Sopen01g045790, Sopen01g045850, Sopen01g045870, Sopen01g046310, Sopen01g046480, Sopen01g046720, Sopen01g046790, Sopen01g046890, Sopen01g046930, Sopen01g046990, Sopen01g047020, Sopen01g047030, Sopen01g047070, Sopen01g047210, Sopen01g047240, Sopen01g047310, Sopen01g047440, Sopen01g047590, Sopen01g047990, Sopen01g048200,
Sopen01g048340, Sopen01g048350, Sopen01g048620, Sopen01g048630, Sopen01g048650, Sopen01g048660, Sopen01g048920, Sopen01g049030, Sopen01g049380, Sopen01g049650, Sopen01g049920, Sopen01g050030, Sopen01g050040, Sopen01g050240, Sopen01g050520, Sopen01g050650, Sopen01g050660, Sopen01g050840, Sopen01g050910, Sopen01g050920, Sopen01g051260, Sopen01g051270, Sopen01g051410, Sopen01g051430, Sopen01g051700,
Sopen01g051740, Sopen01g051750, Sopen01g051970, Sopen01g052060, Sopen01g052220, Sopen01g052520, Sopen01g052650, Sopen01g052710, Sopen01g053190, Sopen01g053240, Sopen01g053440, Sopen01g053630, Sopen01g053880, Sopen01g053930, Sopen01g053980, Sopen01g054080, Sopen01g054210, Sopen01g054330, Sopen01g054400, Sopen01g054410, Sopen02g001020, Sopen02g001070, Sopen02g001120, Sopen02g001160, Sopen02g001340,
Sopen02g001690, Sopen02g001700, Sopen02g001760, Sopen02g001850, Sopen02g001890, Sopen02g001950, Sopen02g001960, Sopen02g002010, Sopen02g002080, Sopen02g002300, Sopen02g002320, Sopen02g002370, Sopen02g002390, Sopen02g002560, Sopen02g002850, Sopen02g002980, Sopen02g003010, Sopen02g003080, Sopen02g003090, Sopen02g003360, Sopen02g003430, Sopen02g003630, Sopen02g003680, Sopen02g003730, Sopen02g003800,
Sopen02g003970, Sopen02g004030, Sopen02g004160, Sopen02g004310, Sopen02g004570, Sopen02g004800, Sopen02g004980, Sopen02g005060, Sopen02g005090, Sopen02g005130, Sopen02g005190, Sopen02g005210, Sopen02g005230, Sopen02g005270, Sopen02g005280, Sopen02g005380, Sopen02g005410, Sopen02g005650, Sopen02g005740, Sopen02g005760, Sopen02g005790, Sopen02g005890, Sopen02g005960, Sopen02g005970, Sopen02g006010,
Sopen02g006110, Sopen02g006370, Sopen02g006380, Sopen02g006500, Sopen02g006620, Sopen02g006780, Sopen02g007260, Sopen02g007340, Sopen02g007390, Sopen02g007480, Sopen02g007680, Sopen02g007690, Sopen02g007730, Sopen02g007930, Sopen02g008000, Sopen02g008180, Sopen02g008240, Sopen02g008670, Sopen02g008990, Sopen02g009010, Sopen02g009050, Sopen02g009090, Sopen02g009240, Sopen02g009370, Sopen02g009410,
Sopen02g009430, Sopen02g009480, Sopen02g009590, Sopen02g009600, Sopen02g009680, Sopen02g009690, Sopen02g009770, Sopen02g009800, Sopen02g009940, Sopen02g009990, Sopen02g010140, Sopen02g010190, Sopen02g010640, Sopen02g010740, Sopen02g010880, Sopen02g010910, Sopen02g010930, Sopen02g011190, Sopen02g011250, Sopen02g011620, Sopen02g011690, Sopen02g012050, Sopen02g012380, Sopen02g012420, Sopen02g012470,
Sopen02g012580, Sopen02g012740, Sopen02g012980, Sopen02g013130, Sopen02g013290, Sopen02g013400, Sopen02g013560, Sopen02g013690, Sopen02g013740, Sopen02g013930, Sopen02g014050, Sopen02g014140, Sopen02g014190, Sopen02g014330, Sopen02g014390, Sopen02g014560, Sopen02g014570, Sopen02g014620, Sopen02g014650, Sopen02g014750, Sopen02g014800, Sopen02g014810, Sopen02g014840, Sopen02g015550, Sopen02g015810,
Sopen02g015840, Sopen02g016170, Sopen02g016440, Sopen02g016790, Sopen02g016930, Sopen02g016980, Sopen02g017330, Sopen02g017390, Sopen02g017860, Sopen02g017870, Sopen02g017920, Sopen02g018240, Sopen02g018250, Sopen02g018420, Sopen02g018650, Sopen02g018950, Sopen02g019120, Sopen02g019140, Sopen02g019190, Sopen02g019360, Sopen02g019660, Sopen02g019790, Sopen02g019950, Sopen02g020660, Sopen02g020750,
Sopen02g020880, Sopen02g021340, Sopen02g021610, Sopen02g022140, Sopen02g022220, Sopen02g022390, Sopen02g022620, Sopen02g022690, Sopen02g022740, Sopen02g022760, Sopen02g022800, Sopen02g023560, Sopen02g023580, Sopen02g023610, Sopen02g023690, Sopen02g023840, Sopen02g023910, Sopen02g024010, Sopen02g024110, Sopen02g024180, Sopen02g024310, Sopen02g024500, Sopen02g024530, Sopen02g024720, Sopen02g024760,
Sopen02g024850, Sopen02g024870, Sopen02g024970, Sopen02g025060, Sopen02g025100, Sopen02g025260, Sopen02g025390, Sopen02g025450, Sopen02g025640, Sopen02g025700, Sopen02g025770, Sopen02g025900, Sopen02g026150, Sopen02g026320, Sopen02g026480, Sopen02g026500, Sopen02g026770, Sopen02g026790, Sopen02g026840, Sopen02g026900, Sopen02g026960, Sopen02g026970, Sopen02g026990, Sopen02g027000, Sopen02g027060,
Sopen02g027100, Sopen02g027200, Sopen02g027530, Sopen02g027700, Sopen02g027740, Sopen02g027890, Sopen02g028120, Sopen02g028300, Sopen02g028480, Sopen02g028490, Sopen02g028560, Sopen02g028610, Sopen02g028630, Sopen02g028760, Sopen02g028820, Sopen02g028850, Sopen02g028990, Sopen02g029020, Sopen02g029030, Sopen02g029110, Sopen02g029330, Sopen02g029390, Sopen02g029910, Sopen02g030160, Sopen02g030210,
Sopen02g030230, Sopen02g030320, Sopen02g030530, Sopen02g030650, Sopen02g030660, Sopen02g030670, Sopen02g030780, Sopen02g030870, Sopen02g030930, Sopen02g030940, Sopen02g031050, Sopen02g031210, Sopen02g031290, Sopen02g031320, Sopen02g031380, Sopen02g031460, Sopen02g031550, Sopen02g032110, Sopen02g032220, Sopen02g032450, Sopen02g032490, Sopen02g032960, Sopen02g032970, Sopen02g033050, Sopen02g033150,
Sopen02g033380, Sopen02g033400, Sopen02g033470, Sopen02g033550, Sopen02g033720, Sopen02g034650, Sopen02g034690, Sopen02g034740, Sopen02g034940, Sopen02g035010, Sopen02g035020, Sopen02g035090, Sopen02g035130, Sopen02g035220, Sopen02g035300, Sopen02g035540, Sopen02g035550, Sopen02g035750, Sopen02g036010, Sopen02g036030, Sopen02g036190, Sopen02g036220, Sopen02g036460, Sopen02g036590, Sopen02g036600,
Sopen02g036730, Sopen02g036820, Sopen02g037050, Sopen02g037440, Sopen02g037570, Sopen02g037630, Sopen02g038000, Sopen02g038140, Sopen02g038150, Sopen02g038310, Sopen02g038470, Sopen02g038600, Sopen02g038820, Sopen02g039020, Sopen02g039030, Sopen02g039090, Sopen02g039140, Sopen02g039220, Sopen02g039230, Sopen03g001020, Sopen03g001200, Sopen03g001260, Sopen03g001300, Sopen03g001350, Sopen03g001380,
Sopen03g001390, Sopen03g001680, Sopen03g001930, Sopen03g002320, Sopen03g002470, Sopen03g002580, Sopen03g002690, Sopen03g002960, Sopen03g003010, Sopen03g003110, Sopen03g003230, Sopen03g003240, Sopen03g003270, Sopen03g003280, Sopen03g003540, Sopen03g003550, Sopen03g003740, Sopen03g003910, Sopen03g003940, Sopen03g004280, Sopen03g004300, Sopen03g004580, Sopen03g004710, Sopen03g004830, Sopen03g004900,
Sopen03g004940, Sopen03g005590, Sopen03g005620, Sopen03g005820, Sopen03g006270, Sopen03g006510, Sopen03g006610, Sopen03g006700, Sopen03g006750, Sopen03g006940, Sopen03g006970, Sopen03g007630, Sopen03g007690, Sopen03g007920, Sopen03g008040, Sopen03g008330, Sopen03g008400, Sopen03g008430, Sopen03g008470, Sopen03g008520, Sopen03g008530, Sopen03g008570, Sopen03g008810, Sopen03g008980, Sopen03g009120,
Sopen03g009790, Sopen03g009860, Sopen03g010010, Sopen03g010390, Sopen03g010400, Sopen03g010410, Sopen03g010590, Sopen03g010630, Sopen03g010640, Sopen03g010850, Sopen03g010880, Sopen03g010920, Sopen03g011020, Sopen03g011200, Sopen03g011210, Sopen03g011230, Sopen03g011370, Sopen03g011480, Sopen03g011510, Sopen03g011610, Sopen03g011830, Sopen03g011860, Sopen03g011900, Sopen03g012070, Sopen03g012270,
Sopen03g012310, Sopen03g012370, Sopen03g012870, Sopen03g012980, Sopen03g013030, Sopen03g013040, Sopen03g013190, Sopen03g013200, Sopen03g013730, Sopen03g013750, Sopen03g013770, Sopen03g013780, Sopen03g013930, Sopen03g013970, Sopen03g013990, Sopen03g014020, Sopen03g014060, Sopen03g014110, Sopen03g014120, Sopen03g014140, Sopen03g014150, Sopen03g014220, Sopen03g014290, Sopen03g014310, Sopen03g014330,
Sopen03g014430, Sopen03g014460, Sopen03g014470, Sopen03g014620, Sopen03g014670, Sopen03g014680, Sopen03g014700, Sopen03g014760, Sopen03g014870, Sopen03g014960, Sopen03g015080, Sopen03g015180, Sopen03g015210, Sopen03g015220, Sopen03g015240, Sopen03g015260, Sopen03g015490, Sopen03g015560, Sopen03g015620, Sopen03g015680, Sopen03g015780, Sopen03g015840, Sopen03g015930, Sopen03g016030, Sopen03g016180,
Sopen03g016250, Sopen03g016340, Sopen03g016780, Sopen03g017120, Sopen03g017160, Sopen03g017200, Sopen03g017440, Sopen03g017500, Sopen03g017530, Sopen03g017600, Sopen03g017750, Sopen03g017770, Sopen03g017830, Sopen03g017940, Sopen03g017980, Sopen03g018040, Sopen03g018220, Sopen03g018260, Sopen03g018340, Sopen03g018370, Sopen03g018420, Sopen03g018460, Sopen03g018470, Sopen03g018530, Sopen03g018820,
Sopen03g018890, Sopen03g018940, Sopen03g018960, Sopen03g019070, Sopen03g019080, Sopen03g019510, Sopen03g019640, Sopen03g019940, Sopen03g020090, Sopen03g020150, Sopen03g020270, Sopen03g020340, Sopen03g020440, Sopen03g020670, Sopen03g020700, Sopen03g020910, Sopen03g021040, Sopen03g021230, Sopen03g021750, Sopen03g021930, Sopen03g021990, Sopen03g022420, Sopen03g022510, Sopen03g022610, Sopen03g022790,
Sopen03g023420, Sopen03g023550, Sopen03g023570, Sopen03g023720, Sopen03g023750, Sopen03g024450, Sopen03g024700, Sopen03g024710, Sopen03g024840, Sopen03g024860, Sopen03g025050, Sopen03g025210, Sopen03g025270, Sopen03g025650, Sopen03g025690, Sopen03g025730, Sopen03g025910, Sopen03g025920, Sopen03g026640, Sopen03g026810, Sopen03g026870, Sopen03g027050, Sopen03g027260, Sopen03g027390, Sopen03g027510,
Sopen03g027580, Sopen03g027590, Sopen03g027760, Sopen03g027860, Sopen03g028000, Sopen03g028260, Sopen03g028270, Sopen03g028380, Sopen03g028480, Sopen03g028640, Sopen03g028930, Sopen03g028940, Sopen03g029130, Sopen03g029290, Sopen03g029300, Sopen03g029510, Sopen03g029820, Sopen03g030050, Sopen03g030100, Sopen03g030160, Sopen03g030190, Sopen03g030300, Sopen03g030580, Sopen03g030590, Sopen03g030600,
Sopen03g030610, Sopen03g031400, Sopen03g031770, Sopen03g032080, Sopen03g032160, Sopen03g032440, Sopen03g032560, Sopen03g032680, Sopen03g032720, Sopen03g032730, Sopen03g032970, Sopen03g033470, Sopen03g033520, Sopen03g033810, Sopen03g034020, Sopen03g034290, Sopen03g034640, Sopen03g034910, Sopen03g035260, Sopen03g035310, Sopen03g035550, Sopen03g035650, Sopen03g035710, Sopen03g035890, Sopen03g035920,
Sopen03g036010, Sopen03g036030, Sopen03g036240, Sopen03g036250, Sopen03g036810, Sopen03g036830, Sopen03g036990, Sopen03g037280, Sopen03g037310, Sopen03g037370, Sopen03g037410, Sopen03g037420, Sopen03g037440, Sopen03g037710, Sopen03g037720, Sopen03g038270, Sopen03g038310, Sopen03g038560, Sopen03g038670, Sopen03g038680, Sopen03g038820, Sopen03g038830, Sopen03g038860, Sopen03g039010, Sopen03g039350,
Sopen03g039420, Sopen03g039440, Sopen03g039800, Sopen03g039840, Sopen03g039910, Sopen03g040000, Sopen03g040020, Sopen03g040310, Sopen03g040480, Sopen03g040510, Sopen03g040690, Sopen03g040780, Sopen03g040930, Sopen03g040940, Sopen03g040960, Sopen03g041140, Sopen03g041240, Sopen03g041410, Sopen03g041500, Sopen03g041680, Sopen03g041710, Sopen03g041780, Sopen04g001040, Sopen04g001280, Sopen04g001290,
Sopen04g001410, Sopen04g001600, Sopen04g001640, Sopen04g001670, Sopen04g001780, Sopen04g001850, Sopen04g002040, Sopen04g002080, Sopen04g002210, Sopen04g002570, Sopen04g002600, Sopen04g002610, Sopen04g002710, Sopen04g002720, Sopen04g002850, Sopen04g002950, Sopen04g003160, Sopen04g003180, Sopen04g003190, Sopen04g003280, Sopen04g003390, Sopen04g003570, Sopen04g003600, Sopen04g003650, Sopen04g003720,
Sopen04g003740, Sopen04g003760, Sopen04g003770, Sopen04g003800, Sopen04g003850, Sopen04g003890, Sopen04g003900, Sopen04g003970, Sopen04g004070, Sopen04g004160, Sopen04g004300, Sopen04g004490, Sopen04g004600, Sopen04g004880, Sopen04g005020, Sopen04g005430, Sopen04g005480, Sopen04g005490, Sopen04g005570, Sopen04g005580, Sopen04g005810, Sopen04g005900, Sopen04g006230, Sopen04g006240, Sopen04g006330,
Sopen04g006350, Sopen04g006520, Sopen04g006600, Sopen04g006730, Sopen04g006780, Sopen04g007050, Sopen04g007080, Sopen04g007290, Sopen04g007300, Sopen04g007520, Sopen04g007630, Sopen04g007980, Sopen04g007990, Sopen04g008010, Sopen04g008200, Sopen04g008290, Sopen04g008330, Sopen04g008360, Sopen04g008540, Sopen04g008580, Sopen04g008590, Sopen04g008600, Sopen04g008660, Sopen04g008670, Sopen04g008760,
Sopen04g008800, Sopen04g008830, Sopen04g009000, Sopen04g009010, Sopen04g009020, Sopen04g009130, Sopen04g009170, Sopen04g009250, Sopen04g009360, Sopen04g009380, Sopen04g009390, Sopen04g009500, Sopen04g009640, Sopen04g009830, Sopen04g009990, Sopen04g010320, Sopen04g010340, Sopen04g010400, Sopen04g010410, Sopen04g010460, Sopen04g010540, Sopen04g010590, Sopen04g010710, Sopen04g010800, Sopen04g010830,
Sopen04g011220, Sopen04g011230, Sopen04g011810, Sopen04g011820, Sopen04g011860, Sopen04g011950, Sopen04g011990, Sopen04g012130, Sopen04g012180, Sopen04g012260, Sopen04g012480, Sopen04g012490, Sopen04g012700, Sopen04g012800, Sopen04g012890, Sopen04g013040, Sopen04g013150, Sopen04g013160, Sopen04g013370, Sopen04g013440, Sopen04g013620, Sopen04g013690, Sopen04g013950, Sopen04g014230, Sopen04g014530,
Sopen04g014590, Sopen04g014670, Sopen04g014710, Sopen04g014720, Sopen04g014910, Sopen04g015020, Sopen04g015200, Sopen04g015310, Sopen04g015530, Sopen04g015640, Sopen04g015660, Sopen04g015740, Sopen04g015790, Sopen04g015820, Sopen04g015910, Sopen04g015920, Sopen04g015960, Sopen04g016220, Sopen04g016230, Sopen04g016250, Sopen04g016400, Sopen04g016440, Sopen04g016510, Sopen04g016530, Sopen04g016560,
Sopen04g016690, Sopen04g016960, Sopen04g017140, Sopen04g017190, Sopen04g017300, Sopen04g017410, Sopen04g017560, Sopen04g017620, Sopen04g017700, Sopen04g017790, Sopen04g017870, Sopen04g017920, Sopen04g017940, Sopen04g017970, Sopen04g018070, Sopen04g018090, Sopen04g018130, Sopen04g018320, Sopen04g018510, Sopen04g018640, Sopen04g018950, Sopen04g018970, Sopen04g019090, Sopen04g019320, Sopen04g019460,
Sopen04g019520, Sopen04g019700, Sopen04g019760, Sopen04g019830, Sopen04g019850, Sopen04g019880, Sopen04g019920, Sopen04g020040, Sopen04g020240, Sopen04g020280, Sopen04g020320, Sopen04g020420, Sopen04g020450, Sopen04g020490, Sopen04g020640, Sopen04g020670, Sopen04g020830, Sopen04g020850, Sopen04g021100, Sopen04g021110, Sopen04g021130, Sopen04g021180, Sopen04g021190, Sopen04g021230, Sopen04g021300,
Sopen04g021330, Sopen04g021710, Sopen04g021910, Sopen04g022010, Sopen04g022070, Sopen04g022140, Sopen04g022150, Sopen04g022210, Sopen04g022280, Sopen04g022290, Sopen04g022310, Sopen04g022420, Sopen04g022450, Sopen04g022490, Sopen04g022580, Sopen04g022700, Sopen04g022710, Sopen04g022730, Sopen04g022910, Sopen04g023020, Sopen04g023630, Sopen04g023740, Sopen04g023870, Sopen04g024280, Sopen04g024450,
Sopen04g024510, Sopen04g024610, Sopen04g024810, Sopen04g024990, Sopen04g025070, Sopen04g025140, Sopen04g025430, Sopen04g025640, Sopen04g025880, Sopen04g026210, Sopen04g026440, Sopen04g026490, Sopen04g026550, Sopen04g026820, Sopen04g027130, Sopen04g027160, Sopen04g027400, Sopen04g027420, Sopen04g027710, Sopen04g027830, Sopen04g027960, Sopen04g028360, Sopen04g028380, Sopen04g028550, Sopen04g028670,
Sopen04g028720, Sopen04g028870, Sopen04g029270, Sopen04g029330, Sopen04g029430, Sopen04g029610, Sopen04g029680, Sopen04g030150, Sopen04g030240, Sopen04g030260, Sopen04g030420, Sopen04g030440, Sopen04g030480, Sopen04g030490, Sopen04g030570, Sopen04g030690, Sopen04g030700, Sopen04g031050, Sopen04g031140, Sopen04g031210, Sopen04g031540, Sopen04g031600, Sopen04g031650, Sopen04g031730, Sopen04g031780,
Sopen04g031790, Sopen04g031810, Sopen04g031850, Sopen04g031970, Sopen04g032380, Sopen04g032910, Sopen04g033020, Sopen04g033170, Sopen04g033310, Sopen04g033450, Sopen04g033460, Sopen04g033580, Sopen04g034080, Sopen04g034230, Sopen04g034460, Sopen04g034470, Sopen04g034660, Sopen04g034800, Sopen04g034840, Sopen04g034880, Sopen04g034960, Sopen04g035030, Sopen04g035040, Sopen04g035050, Sopen04g035060,
Sopen04g035180, Sopen04g035440, Sopen04g035480, Sopen04g035520, Sopen04g035630, Sopen04g035650, Sopen04g035740, Sopen04g035770, Sopen04g036060, Sopen04g036080, Sopen04g036100, Sopen04g036130, Sopen04g036170, Sopen04g036430, Sopen04g036480, Sopen04g036580, Sopen04g036590, Sopen04g036610, Sopen05g001030, Sopen05g001550, Sopen05g001600, Sopen05g001730, Sopen05g001760, Sopen05g001870, Sopen05g002060,
Sopen05g002340, Sopen05g002500, Sopen05g002550, Sopen05g002570, Sopen05g002860, Sopen05g002910, Sopen05g002920, Sopen05g002970, Sopen05g003000, Sopen05g003110, Sopen05g003520, Sopen05g003530, Sopen05g004030, Sopen05g004180, Sopen05g004280, Sopen05g004400, Sopen05g004480, Sopen05g004590, Sopen05g004640, Sopen05g004770, Sopen05g004870, Sopen05g004920, Sopen05g005050, Sopen05g005190, Sopen05g005240,
Sopen05g005370, Sopen05g005640, Sopen05g005660, Sopen05g005690, Sopen05g005710, Sopen05g005830, Sopen05g005890, Sopen05g005990, Sopen05g006160, Sopen05g006240, Sopen05g006590, Sopen05g006920, Sopen05g006990, Sopen05g007080, Sopen05g007120, Sopen05g007290, Sopen05g007410, Sopen05g007430, Sopen05g007790, Sopen05g007940, Sopen05g008060, Sopen05g008180, Sopen05g008290, Sopen05g008610, Sopen05g008820,
Sopen05g008850, Sopen05g009560, Sopen05g009840, Sopen05g009850, Sopen05g009930, Sopen05g010110, Sopen05g010120, Sopen05g010200, Sopen05g010310, Sopen05g010450, Sopen05g010480, Sopen05g010490, Sopen05g010550, Sopen05g010600, Sopen05g010730, Sopen05g010960, Sopen05g011240, Sopen05g011270, Sopen05g011470, Sopen05g011600, Sopen05g011860, Sopen05g011890, Sopen05g011920, Sopen05g012080, Sopen05g012190,
Sopen05g012220, Sopen05g012230, Sopen05g012240, Sopen05g012270, Sopen05g012300, Sopen05g012310, Sopen05g012400, Sopen05g012510, Sopen05g012530, Sopen05g012540, Sopen05g012560, Sopen05g012760, Sopen05g012770, Sopen05g012780, Sopen05g012920, Sopen05g013050, Sopen05g013060, Sopen05g013070, Sopen05g013200, Sopen05g013300, Sopen05g013560, Sopen05g013690, Sopen05g013970, Sopen05g013980, Sopen05g014230,
Sopen05g014260, Sopen05g014540, Sopen05g014640, Sopen05g014760, Sopen05g014850, Sopen05g015010, Sopen05g015070, Sopen05g015100, Sopen05g015110, Sopen05g015380, Sopen05g015390, Sopen05g015400, Sopen05g015440, Sopen05g015510, Sopen05g015570, Sopen05g015590, Sopen05g015810, Sopen05g016030, Sopen05g016060, Sopen05g016450, Sopen05g016500, Sopen05g016570, Sopen05g016590, Sopen05g016650, Sopen05g016920,
Sopen05g017120, Sopen05g017130, Sopen05g017140, Sopen05g017200, Sopen05g017310, Sopen05g017360, Sopen05g017440, Sopen05g017560, Sopen05g017740, Sopen05g017780, Sopen05g017930, Sopen05g017940, Sopen05g017950, Sopen05g018140, Sopen05g018170, Sopen05g018270, Sopen05g018280, Sopen05g018290, Sopen05g018520, Sopen05g018530, Sopen05g018660, Sopen05g018700, Sopen05g018760, Sopen05g018880, Sopen05g019160,
Sopen05g019170, Sopen05g019200, Sopen05g019280, Sopen05g019500, Sopen05g019600, Sopen05g019710, Sopen05g019730, Sopen05g019750, Sopen05g019770, Sopen05g020000, Sopen05g020070, Sopen05g020220, Sopen05g020240, Sopen05g020280, Sopen05g020330, Sopen05g020450, Sopen05g020490, Sopen05g020590, Sopen05g020830, Sopen05g020880, Sopen05g020960, Sopen05g021020, Sopen05g021220, Sopen05g021510, Sopen05g021560,
Sopen05g021570, Sopen05g021640, Sopen05g021820, Sopen05g021940, Sopen05g021970, Sopen05g021980, Sopen05g022090, Sopen05g022550, Sopen05g022560, Sopen05g022630, Sopen05g022740, Sopen05g022900, Sopen05g022930, Sopen05g022970, Sopen05g023020, Sopen05g023100, Sopen05g023170, Sopen05g023270, Sopen05g023540, Sopen05g023630, Sopen05g023640, Sopen05g023680, Sopen05g023850, Sopen05g024150, Sopen05g024250,
Sopen05g024390, Sopen05g024670, Sopen05g024680, Sopen05g024750, Sopen05g024770, Sopen05g024880, Sopen05g024920, Sopen05g025180, Sopen05g025200, Sopen05g025370, Sopen05g025530, Sopen05g025560, Sopen05g025570, Sopen05g025580, Sopen05g025630, Sopen05g026000, Sopen05g026150, Sopen05g026260, Sopen05g026720, Sopen05g026760, Sopen05g026790, Sopen05g026970, Sopen05g027180, Sopen05g027400, Sopen05g027500,
Sopen05g027510, Sopen05g027910, Sopen05g027940, Sopen05g028000, Sopen05g028040, Sopen05g028070, Sopen05g028140, Sopen05g028220, Sopen05g028880, Sopen05g028890, Sopen05g028980, Sopen05g029030, Sopen05g029090, Sopen05g029300, Sopen05g029460, Sopen05g029470, Sopen05g029550, Sopen05g029730, Sopen05g029760, Sopen05g029830, Sopen05g030190, Sopen05g030230, Sopen05g030240, Sopen05g030380, Sopen05g030600,
Sopen05g030750, Sopen05g030970, Sopen05g031120, Sopen05g031260, Sopen05g031470, Sopen05g031990, Sopen05g032210, Sopen05g032530, Sopen05g032590, Sopen05g032610, Sopen05g032700, Sopen05g032780, Sopen05g032900, Sopen05g033060, Sopen05g033090, Sopen05g033200, Sopen05g033280, Sopen05g033560, Sopen05g033570, Sopen05g034120, Sopen05g034160, Sopen05g034280, Sopen05g034290, Sopen05g034510, Sopen05g034570,
Sopen05g034600, Sopen05g034610, Sopen05g034690, Sopen05g034740, Sopen05g034750, Sopen05g034760, Sopen05g034920, Sopen05g034930, Sopen06g001130, Sopen06g001310, Sopen06g001410, Sopen06g001560, Sopen06g001660, Sopen06g002160, Sopen06g002190, Sopen06g002200, Sopen06g002430, Sopen06g002510, Sopen06g002570, Sopen06g002590, Sopen06g002790, Sopen06g002920, Sopen06g002950, Sopen06g003070, Sopen06g003110,
Sopen06g003120, Sopen06g003280, Sopen06g004180, Sopen06g004230, Sopen06g004650, Sopen06g004750, Sopen06g004880, Sopen06g004890, Sopen06g005000, Sopen06g005210, Sopen06g005230, Sopen06g005540, Sopen06g005590, Sopen06g005690, Sopen06g005960, Sopen06g006020, Sopen06g006130, Sopen06g006300, Sopen06g006360, Sopen06g006370, Sopen06g006380, Sopen06g007110, Sopen06g007150, Sopen06g007230, Sopen06g007520,
Sopen06g007620, Sopen06g007650, Sopen06g007660, Sopen06g007760, Sopen06g007990, Sopen06g008000, Sopen06g008080, Sopen06g008140, Sopen06g008210, Sopen06g008250, Sopen06g008290, Sopen06g008380, Sopen06g008490, Sopen06g008510, Sopen06g008520, Sopen06g008560, Sopen06g008610, Sopen06g008630, Sopen06g008660, Sopen06g008860, Sopen06g008960, Sopen06g009130, Sopen06g009260, Sopen06g009290, Sopen06g009310,
Sopen06g009560, Sopen06g009590, Sopen06g009700, Sopen06g009710, Sopen06g009860, Sopen06g009980, Sopen06g010040, Sopen06g010120, Sopen06g010180, Sopen06g010220, Sopen06g010260, Sopen06g010410, Sopen06g010520, Sopen06g010630, Sopen06g010650, Sopen06g010870, Sopen06g010880, Sopen06g010950, Sopen06g011090, Sopen06g011100, Sopen06g011140, Sopen06g011320, Sopen06g011390, Sopen06g011770, Sopen06g011860,
Sopen06g011950, Sopen06g011970, Sopen06g012090, Sopen06g012190, Sopen06g012280, Sopen06g012480, Sopen06g012770, Sopen06g012930, Sopen06g012960, Sopen06g012990, Sopen06g013210, Sopen06g013340, Sopen06g013390, Sopen06g013430, Sopen06g013450, Sopen06g013670, Sopen06g013880, Sopen06g013970, Sopen06g014100, Sopen06g014280, Sopen06g014330, Sopen06g014340, Sopen06g014350, Sopen06g014450, Sopen06g014640
